Organism: Eutrema salsugineum
Source: PlantRegMap
Method: promoter motif matches that lie in conserved elements or pass the FunTFBS conservation filter

Targets with a functional binding site (FunTFBS) (64):
Thhalv10000030m.g, Thhalv10000300m.g, Thhalv10000954m.g, Thhalv10001007m.g, Thhalv10003627m.g, Thhalv10004217m.g, Thhalv10004349m.g, Thhalv10004495m.g, Thhalv10004988m.g, Thhalv10005237m.g, Thhalv10006414m.g, Thhalv10008605m.g, Thhalv10008782m.g, Thhalv10008902m.g, Thhalv10008948m.g, Thhalv10009074m.g, Thhalv10009139m.g, Thhalv10009187m.g, Thhalv10009557m.g, Thhalv10010283m.g, Thhalv10010473m.g, Thhalv10010831m.g, Thhalv10011142m.g, Thhalv10011546m.g, Thhalv10011597m.g,
Thhalv10011733m.g, Thhalv10011858m.g, Thhalv10011883m.g, Thhalv10012387m.g, Thhalv10012527m.g, Thhalv10013982m.g, Thhalv10014140m.g, Thhalv10014848m.g, Thhalv10014990m.g, Thhalv10015475m.g, Thhalv10016036m.g, Thhalv10016092m.g, Thhalv10016715m.g, Thhalv10018744m.g, Thhalv10018884m.g, Thhalv10018969m.g, Thhalv10019020m.g, Thhalv10019841m.g, Thhalv10020034m.g, Thhalv10020977m.g, Thhalv10020995m.g, Thhalv10021077m.g, Thhalv10021080m.g, Thhalv10021880m.g, Thhalv10023640m.g,
Thhalv10023650m.g, Thhalv10023690m.g, Thhalv10024175m.g, Thhalv10024222m.g, Thhalv10024997m.g, Thhalv10025960m.g, Thhalv10025971m.g, Thhalv10026165m.g, Thhalv10026195m.g, Thhalv10026226m.g, Thhalv10026518m.g, Thhalv10028826m.g, Thhalv10028885m.g, Thhalv10029178m.g

Targets with a motif in a conserved element (139):
Thhalv10026098m.g, Thhalv10012659m.g, Thhalv10013274m.g, Thhalv10015746m.g, Thhalv10025752m.g, Thhalv10004282m.g, Thhalv10011822m.g, Thhalv10003646m.g, Thhalv10008719m.g, Thhalv10010679m.g, Thhalv10009416m.g, Thhalv10005883m.g, Thhalv10021121m.g, Thhalv10025278m.g, Thhalv10017975m.g, Thhalv10004324m.g, Thhalv10004831m.g, Thhalv10007483m.g, Thhalv10019131m.g, Thhalv10019333m.g, Thhalv10014255m.g, Thhalv10005016m.g, Thhalv10016734m.g, Thhalv10025252m.g, Thhalv10027842m.g,
Thhalv10016458m.g, Thhalv10012524m.g, Thhalv10020775m.g, Thhalv10028743m.g, Thhalv10025341m.g, Thhalv10022116m.g, Thhalv10002616m.g, Thhalv10011746m.g, Thhalv10013150m.g, Thhalv10023696m.g, Thhalv10024196m.g, Thhalv10019225m.g, Thhalv10018139m.g, Thhalv10003637m.g, Thhalv10013105m.g, Thhalv10018557m.g, Thhalv10008268m.g, Thhalv10013555m.g, Thhalv10009661m.g, Thhalv10004563m.g, Thhalv10021204m.g, Thhalv10009347m.g, Thhalv10017461m.g, Thhalv10008967m.g, Thhalv10010105m.g,
Thhalv10026606m.g, Thhalv10008123m.g, Thhalv10006177m.g, Thhalv10022869m.g, Thhalv10002553m.g, Thhalv10017353m.g, Thhalv10006329m.g, Thhalv10024712m.g, Thhalv10016412m.g, Thhalv10014420m.g, Thhalv10015237m.g, Thhalv10005532m.g, Thhalv10025299m.g, Thhalv10019483m.g, Thhalv10004442m.g, Thhalv10003042m.g, Thhalv10024765m.g, Thhalv10009048m.g, Thhalv10021699m.g, Thhalv10008901m.g, Thhalv10025809m.g, Thhalv10024974m.g, Thhalv10016558m.g, Thhalv10008582m.g, Thhalv10005607m.g,
Thhalv10007563m.g, Thhalv10013112m.g, Thhalv10004634m.g, Thhalv10019142m.g, Thhalv10010311m.g, Thhalv10008817m.g, Thhalv10016028m.g, Thhalv10013072m.g, Thhalv10015184m.g, Thhalv10026234m.g, Thhalv10014821m.g, Thhalv10008130m.g, Thhalv10007940m.g, Thhalv10021818m.g, Thhalv10024304m.g, Thhalv10009533m.g, Thhalv10010519m.g, Thhalv10001325m.g, Thhalv10023141m.g, Thhalv10008855m.g, Thhalv10017999m.g, Thhalv10019036m.g, Thhalv10002460m.g, Thhalv10022544m.g, Thhalv10004513m.g,
Thhalv10021431m.g, Thhalv10013531m.g, Thhalv10013162m.g, Thhalv10005005m.g, Thhalv10012735m.g, Thhalv10017362m.g, Thhalv10005093m.g, Thhalv10008318m.g, Thhalv10020160m.g, Thhalv10000721m.g, Thhalv10017169m.g, Thhalv10028392m.g, Thhalv10002639m.g, Thhalv10028941m.g, Thhalv10009825m.g, Thhalv10025178m.g, Thhalv10017817m.g, Thhalv10004987m.g, Thhalv10005753m.g, Thhalv10025487m.g, Thhalv10019423m.g, Thhalv10021813m.g, Thhalv10019250m.g, Thhalv10027405m.g, Thhalv10016532m.g,
Thhalv10016723m.g, Thhalv10019899m.g, Thhalv10006756m.g, Thhalv10007010m.g, Thhalv10020150m.g, Thhalv10025742m.g, Thhalv10022209m.g, Thhalv10017384m.g, Thhalv10018633m.g, Thhalv10025733m.g, Thhalv10023290m.g, Thhalv10017882m.g, Thhalv10023053m.g, Thhalv10002669m.g

Regulon: Thhalv10014203m.g targets
